A KEGG organism pathway
Organism: Bacillus paralicheniformis (Prokaryotes > Bacteria > Bacilli > Bacillus)
Derived from the reference map by orthology, which does not show that the pathway is active here.

[Interactions and regulation (reference wiring, genes placed by orthology)]
cheA activates cheY/yneI, cheB and cheV by phosphorylation.
cheB activates and inhibits tlpA group (tlpA, mcpC, yoaH, BaLi_c04290 [mcp], BaLi_c22600 [mcp], BaLi_c33760 [mcp], BaLi_c33770 [mcp], BaLi_c33780 [mcp]) by demethylation.
tlpA group activates the complex of cheW + cheA.
cheY/yneI acts indirectly on the complex of fliY + fliM + fliG.
cheY/yneI dissociates from cheC.
cheC binds cheD.
cheD activates tlpA group.
The complex of fliY + fliM + fliG acts indirectly on the complex of motA/ytxD + motB/ytxE.
cheR activates and inhibits tlpA group by methylation.
fliY inhibits cheY/yneI by dephosphorylation.
D-Ribose activates rbsB/BaLi_c04590 [rbsB].

[Genes]
BaLi_c04290: methyl-accepting chemotaxis protein [K03406]
tlpA (BaLi_c04820): methyl-accepting chemotaxis protein TlpA [K03406]
mcpC (BaLi_c16400): methyl-accepting chemotaxis protein McpC [K03406]
BaLi_c22600: methyl-accepting chemotaxis protein [K03406]
BaLi_c33760: methyl-accepting chemotaxis protein [K03406]
BaLi_c33770: methyl-accepting chemotaxis protein [K03406]
BaLi_c33780: methyl-accepting chemotaxis protein [K03406]
yoaH (BaLi_c42640): putative methyl-accepting chemotaxis protein YoaH [K03406]
BaLi_c04590: monosaccaride ABC transporter substrate-binding protein [K10439]
rbsB (BaLi_c38570): ribose ABC transporter substrate-binding protein RbsB [K10439]
cheA (BaLi_c18980): two-component sensor histidine kinase CheA [K03407; EC 2.7.13.3]
cheW (BaLi_c18990): chemotaxis protein CheW [K03408]
cheY (BaLi_c18880): two-component response regulator CheY [K03413]
yneI (BaLi_c21070): putative response regulator YneI [K03413]
cheC (BaLi_c19000): phosphatase CheC [K03410]
cheB (BaLi_c18970): MCP-glutamate methylesterase CheB [K03412; EC 3.1.1.61, 3.5.1.44]
cheV (BaLi_c16500): chemotaxis protein CheV [K03415]
cheD (BaLi_c19010): chemoreceptor glutamine deamidase CheD [K03411; EC 3.5.1.44]
cheR (BaLi_c24960): methyl-accepting chemotaxis proteins methyltransferase CheR [K00575; EC 2.1.1.80]
fliG (BaLi_c18760): flagellar motor switch protein FliG [K02410]
fliM (BaLi_c18860): flagellar motor switch protein FliM [K02416]
fliY (BaLi_c18870): flagellar motor switch phosphatase FliY [K02417]
motA (BaLi_c16040): flagellar motor protein MotA [K02556]
ytxD (BaLi_c31940): putative flagellar motor component YtxD [K02556]
motB (BaLi_c16030): flagellar motor protein MotB [K02557]
ytxE (BaLi_c31930): putative flagellar motor apparatus component YtxE [K02557]

Name of this pathway: Bacterial chemotaxis - Bacillus paralicheniformis
KEGG pathway blh02030
Class: Cellular Processes > Cell motility

Chemotaxis is the process by which cells sense chemical gradients in their environment and then move towards more favorable conditions. In chemotaxis, events at the receptors control autophosphorylation of the CheA histidine kinase, and the phosphohistidine is the substrate for the response regulator CheY, which catalyzes the transfer of the phosphoryl group to a conserved aspartate. The resulting CheY-P can interact with the switch mechanism in the motor. This interaction causes a change in behavior, such as in direction or speed of rotation of flagella.
